7,8-dihydroneopterin triphosphate biosynthesis in Leptospira noumeaensis

Class: Cofactor biosynthesis. Proteins placed by automatic annotation (unreviewed entries).

Sub-pathway: 7,8-dihydroneopterin triphosphate from GTP
Step 1 of 1: GTP cyclohydrolase I (EC 3.5.4.16). Genes: folE (EHQ24_11180, A0A4R9I6V5)
  GTP + H2O = 7,8-dihydroneopterin 3'-triphosphate + formate + H(+) [RHEA:17473]
